Phosphatidylglycerol biosynthesis in Endozoicomonas montiporae

Class: Phospholipid metabolism. Proteins placed by automatic annotation (unreviewed entries).

Sub-pathway: phosphatidylglycerol from CDP-diacylglycerol
Step 2 of 2: phosphatidylglycerophosphatase (EC 3.1.3.27). Genes: GZ77_21505 (A0A081N3H6)
  a 1,2-diacyl-sn-glycero-3-phospho-(1'-sn-glycero-3'-phosphate) + H2O = a 1,2-diacyl-sn-glycero-3-phospho-(1'-sn-glycerol) + phosphate [RHEA:33751]
